Pathway: DNA replication - Geotalea daltonii
KEGG pathway geo03030
Organism: Geotalea daltonii (Prokaryotes > Bacteria > Thermodesulfobacteriota > Geotalea)
Projected from a reference pathway through KEGG orthologs, so not all of it need apply to this organism.
Class: Genetic Information Processing > Replication and repair

Genes:
- ligA (Geob_1970): DNA ligase, NAD-dependent [K01972; EC 6.5.1.2]
- dnaB (Geob_1746): replicative DNA helicase [K02314; EC 5.6.2.3]
- dnaG (Geob_0698): DNA primase [K02316; EC 2.7.7.101]
- polA (Geob_1408): DNA polymerase I [K02335; EC 2.7.7.7]
- dnaE (Geob_3293): DNA polymerase III, alpha subunit [K02337; EC 2.7.7.7]
- dnaN (Geob_0002): DNA polymerase III, beta subunit [K02338; EC 2.7.7.7]
- holA (Geob_2173): DNA polymerase III, delta subunit [K02340; EC 2.7.7.7]
- holB (Geob_2151): DNA polymerase III, delta-prime subunit [K02341; EC 2.7.7.7]
- dnaX (Geob_0378): DNA polymerase III, gamma and tau subunits [K02343; EC 2.7.7.7]
- ssb (Geob_3793): single-strand-binding protein [K03111]
- Geob_2372: ribonuclease H [K03469; EC 3.1.26.4]
- rnhA (Geob_3470): ribonuclease HI [K03469; EC 3.1.26.4]
- rnhB (Geob_1493): ribonuclease HII [K03470; EC 3.1.26.4]
